A KEGG organism pathway
Organism: Barnesiella viscericola (Prokaryotes > Bacteria > Bacteroidota > Barnesiella)
Derived from the reference map by orthology, which does not show that the pathway is active here.

Reaction sequence 1 (genes listed for only part of it):
Step 1: L-Glutamate => N-Acetyl-L-glutamate. Reaction R00259. No gene is listed for this step.
Step 2: N-Acetyl-L-glutamate => N-Acetyl-L-glutamate 5-phosphate. ATP + N-Acetyl-L-glutamate <=> ADP + N-Acetyl-L-glutamate 5-phosphate (R02649, EC 2.7.2.8). Catalysed by acetylglutamate kinase: BARVI_08230.
Step 3: N-Acetyl-L-glutamate 5-phosphate => N-Acetyl-L-glutamate 5-semialdehyde. N-Acetyl-L-glutamate 5-semialdehyde + Orthophosphate + NADP+ <=> N-Acetyl-L-glutamate 5-phosphate + NADPH + H+ (R03443, EC 1.2.1.38). Catalysed by N-acetyl-gamma-glutamyl-phosphate reductase: BARVI_09380.
Step 4: N-Acetyl-L-glutamate 5-semialdehyde => N-Acetylornithine. N-Acetylornithine + 2-Oxoglutarate <=> N-Acetyl-L-glutamate 5-semialdehyde + L-Glutamate (R02283, EC 2.6.1.11). Catalysed by acetylornithine/N-succinyldiaminopimelate aminotransferase: BARVI_09375.
Step 5: N-Acetylornithine + Carbamoyl phosphate => N-Acetyl-L-citrulline. Reaction R07245. No gene is listed for this step.
Step 6: N-Acetyl-L-citrulline => L-Citrulline. N-Acetyl-L-citrulline + H2O <=> Acetate + L-Citrulline (R09107, EC 3.5.1.16). Catalysed by acetylornithine deacetylase: BARVI_08215.
Step 7: L-Citrulline + L-Aspartate => N-(L-Arginino)succinate. ATP + L-Citrulline + L-Aspartate <=> AMP + Diphosphate + N-(L-Arginino)succinate (R01954, EC 6.3.4.5). Catalysed by argininosuccinate synthase: BARVI_09385.
Step 8: N-(L-Arginino)succinate => L-Arginine + Fumarate. N-(L-Arginino)succinate <=> Fumarate + L-Arginine (R01086, EC 4.3.2.1). Catalysed by argininosuccinate lyase: BARVI_10935.

Reaction sequence 2 (genes listed for only part of it):
Step 1: Ammonia => L-Glutamine. ATP + L-Glutamate + Ammonia <=> ADP + Orthophosphate + L-Glutamine (R00253, EC 6.3.1.2). Catalysed by glutamine synthetase: BARVI_00320, BARVI_00815.
Step 2: L-Glutamine => Carbamoyl phosphate. 2 ATP + L-Glutamine + HCO3- + H2O <=> 2 ADP + Orthophosphate + L-Glutamate + Carbamoyl phosphate (R00575, EC 6.3.5.5). Catalysed by carbamoyl-phosphate synthase large subunit: BARVI_00795; carbamoyl-phosphate synthase small subunit: BARVI_00800.
Step 3: Carbamoyl phosphate => L-Citrulline. Reaction R01398. No gene is listed for this step.
Step 4: L-Citrulline => N-(L-Arginino)succinate. Reaction R01954 (BARVI_09385), as in step 7 of reaction sequence 1.
Step 5: N-(L-Arginino)succinate => L-Arginine. Reaction R01086 (BARVI_10935), as in step 8 of reaction sequence 1.
Step 6: L-Arginine => CO2 + Ammonia. Reaction R13308. No gene is listed for this step.

Further reactions:
* N-Acetylornithine => L-Ornithine. N-Acetylornithine + H2O <=> Acetate + L-Ornithine (R00669, EC 3.5.1.16). Catalysed by acetylornithine deacetylase: BARVI_08215.
* L-Glutamate <=> Ammonia. L-Glutamate + NADP+ + H2O <=> 2-Oxoglutarate + Ammonia + NADPH + H+ (R00248, EC 1.4.1.4). Catalysed by glutamate dehydrogenase (NADP+): BARVI_02700, BARVI_08755.
* L-Glutamine => Ammonia. L-Glutamine + H2O <=> L-Glutamate + Ammonia (R00256, EC 3.5.1.2, 6.3.5.5). Catalysed by glutaminase: BARVI_11540; carbamoyl-phosphate synthase large subunit: BARVI_00795; carbamoyl-phosphate synthase small subunit: BARVI_00800.
* 2-Oxoglutarate => L-Glutamate. L-Aspartate + 2-Oxoglutarate <=> Oxaloacetate + L-Glutamate (R00355, EC 2.6.1.1). Catalysed by aspartate aminotransferase: BARVI_01270, BARVI_05900.

Compounds on the reference map, across all species:
CO2; Ammonia; L-Glutamate; 2-Oxoglutarate; L-Aspartate; L-Arginine; L-Glutamine; L-Ornithine; Urea; Fumarate; Carbamoyl phosphate; L-Citrulline; N-Acetylornithine; N-Acetyl-L-glutamate; Urea-1-carboxylate; N-Acetyl-L-glutamate 5-semialdehyde; N-(L-Arginino)succinate; N-Acetyl-L-glutamate 5-phosphate; N-Acetyl-L-citrulline; LysW-L-glutamate; LysW-L-glutamyl 5-phosphate; LysW-L-glutamate 5-semialdehyde; LysW-L-ornithine

Name of this pathway: Arginine biosynthesis - Barnesiella viscericola
KEGG pathway bvs00220
Class: Metabolism > Amino acid metabolism

Related pathways:
* Citrate cycle (TCA cycle); Pyrimidine metabolism; Alanine, aspartate and glutamate metabolism; Arginine and proline metabolism; D-Amino acid metabolism; Nitrogen metabolism
